RNA processing > organelle machinery > RNA modification > C-to-U RNA editing > PPR-type RNA editing factor activities > RNA editing factor (YS1)
Ananas comosus, MapMan bin assignment (PLAZA 5.0)

Identifier: 16.11.3.3.4.40
Parent bin: RNA processing > organelle machinery > RNA modification > C-to-U RNA editing > PPR-type RNA editing factor activities

Genes assigned to this bin (1):
- Aco028516
